superpathway of pyrimidine nucleobases salvage

Organism: Brassica rapa FPsc
Source: Brapa_fpscCyc enzyme list, placed on PMN pathways by enzyme name (computationally predicted pathway/genome database)

Identifier: PWY-7208
Pathway class: Pyrimidine Nucleotide Salvage
Sub-pathways: pyrimidine nucleobases salvage I; UTP and CTP de novo biosynthesis
Evidence in the reference record: computational

Summary (from the reference record of this pathway):
General Background The essential ribonucleoside triphosphates (UTP and CTP) can be synthesized either de novo (see superpathway of pyrimidine ribonucleotides de novo biosynthesis) or by utilizing free pyrimidine bases (uracil and cytosine) or their nucleosides (uridine and cytidine) by importing them from the environment. Both free bases and nucleosides can be imported into the cell by specialized transporters [PMID 8982282, 22616996, 22857534]. On the other hand, nucleotides (which are phosphorylated) can not be imported due to their negative charge, and thus can not be salvaged from the environment. Salvage is very important for many types of organisms and cells. Studies with the plant Arabidopsis thaliana showed that uracil salvage is necessary for early development [PMID 19563437] and that uridine salvage plays a crucial role in photoassimilate allocation and partioning [PMID 21828290]. The inability to salvage uracil caused a light-dependent dramatic pale-green to albino phenotype, dwarfism and the inability to produce viable progeny in loss-of-function mutants [PMID 19563437]. In mammals it is generally accepted that only the liver and kidney maintain de novo pyrimidine and purine synthesis, and supply other tissues and organs, including the brain, with pyrimidine nucleosides (mainly uridine) and purine nucleosides and bases for nucleotide synthesis [PMID 11782482, 15772079, 16769123]. Any of the pyrimidine bases and pyrimidine nucleosides can in theory serve as a total source of pyrimidine for ribonucleoside triphosphates biosynthesis (and subsequently for deoxyribonucleoside triphosphates synthesis). It is well documented that yeast prefer to salvage nucleobases, while animals prefer the salvage of nucleosides. About This Pathway The key enzyme in the salvage of the pyrimidine nucleobase uracil is (uracil phosphoribosyltransferase (EC 2.4.2.9) (UPRT), which transfers a phosphoribosyl group from 5-phospho-α-D-ribose 1-diphosphate (PRPP) to uracil, generating UMP in a single step. The enzyme is found in archaea, bacteria, lower eukaryotes and plants [PMID 16660311, 216696, 2189783, 8856065, 11773618, 14658380]. This pathway was shown to be the major route for uracil salvage in potato tubers [PMID 12244448]. Mammals lack the enzyme, and thereby are unable to perform the one-step salvage of uracil [PMID 15685165] and are limited to recycling pyrimidine nucleosides via uridine kinases (see pyrimidine ribonucleosides salvage I). Some archaea, bacteria and lower eukaryotes that possess the enzyme cytosine deaminase (EC 3.5.4.1) are also able to salvage exogenously supplied cytosine by converting it to uracil (see pyrimidine nucleobases salvage II). Once the nucleobases are converted to UMP, it can be phosphorylated to form the RNA building blocks UTP and CTP by the enzymes that participate in the de novo biosynthetic pathway, as described in the pathway UTP and CTP de novo biosynthesis.

Steps:
[pyrimidine nucleobases salvage I]
1. 5-phospho-α-D-ribose 1-diphosphate + uracil => diphosphate + UMP (EC 2.4.2.9; URACIL-PRIBOSYLTRANS-RXN)
   enzyme: uracil phosphoribosyltransferase, encoded by Brara.F03227, Brara.H00027, Brara.B03277, Brara.B03275, Brara.J01038, Brara.A01640, Brara.D01105, Brara.I00290, Brara.I03671
[UTP and CTP de novo biosynthesis]
2. ATP + UMP => ADP + UDP (EC 2.7.4.22, 2.7.4.14; RXN-12002)
   enzyme: UMP kinase, encoded by Brara.I04148, Brara.I00505, Brara.E03045, Brara.C03697, Brara.E02328, Brara.A01532, Brara.B03596
3. ATP + UDP => ADP + UTP (EC 2.7.4.6; UDPKIN-RXN)
   no enzyme is linked to this step in the database
4. ATP + UTP + L-glutamine + H2O => 2 H+ + ADP + phosphate + CTP + L-glutamate (EC 6.3.4.2; CTPSYN-RXN)
   enzyme: CTP synthetase, encoded by Brara.G00604, Brara.B02591, Brara.E00942, Brara.E02838, Brara.A03322, Brara.A01105, Brara.K01800, Brara.I02772

Genes (24): Brara.F03227, Brara.H00027, Brara.B03277, Brara.B03275, Brara.J01038, Brara.A01640, Brara.D01105, Brara.I00290, Brara.I03671, Brara.I04148, Brara.I00505, Brara.E03045, Brara.C03697, Brara.E02328, Brara.A01532, Brara.B03596, Brara.G00604, Brara.B02591, Brara.E00942, Brara.E02838, Brara.A03322, Brara.A01105, Brara.K01800, Brara.I02772
